Organism: Carboxydocella thermautotrophica. Proteins placed by automatic annotation (unreviewed entries).

Member: glycerol-3-phosphate dehydrogenase [NAD(P)(+)] (EC 1.1.1.94); glycerol-3-phosphate dehydrogenase (NAD(+)) (EC 1.1.1.8). Genes: gpsA (CFE_1232, A0A2R4N002)
  sn-glycerol 3-phosphate + NAD(+) = dihydroxyacetone phosphate + NADH + H(+) [RHEA:11092]
  sn-glycerol 3-phosphate + NADP(+) = dihydroxyacetone phosphate + NADPH + H(+) [RHEA:11096]

Pathway: glycerophospholipid metabolism (membrane lipid metabolism) in Carboxydocella thermautotrophica.
